# Mannose type O-glycan biosynthesis - Streptomyces rutgersensis
KEGG pathway srug00515
Organism: Streptomyces rutgersensis (Prokaryotes > Bacteria > Actinomycetota > Streptomyces)
Projected from a reference pathway through KEGG orthologs, so not all of it need apply to this organism.
Class: Metabolism > Glycan biosynthesis and metabolism

Reactions:
  Dolichyl phosphate D-mannose + [Protein]-L-serine => (Man)1 (Ser/Thr)1. Dolichyl phosphate D-mannose + [Protein]-L-serine <=> Dolichyl phosphate + G13027 (R07620, EC 2.4.1.109). Catalysed by dolichyl-phosphate-mannose-protein mannosyltransferase: F0345_17825.
